Organism: Lentilitoribacter Alg239-R112, genome GCF_900537175.1 (Alphaproteobacteria); 1 of 18 orthologous groups of one pathway present.

- VirD4, Type IV secretion/DNA transfer system ATPase VirD4/TraG/TraD (COG3505): G3W54_RS00225 (WP_162651153.1, 545 aa)
Not found in this genome: VirB1 (COG6031), VirB2 (COG3838), VirB3 (COG3702), VirB4 (COG3451), VirB5 (COG6032), VirB6 (COG3704), VirB7 (COG6033), VirB8 (COG3736), VirB9 (COG3504), VirB10 (COG2948), VirB11 (COG0630), VirD2 (COG3843), VirJ (COG3946), TraF (COG4959), TrbD (COG5268), TrbF (COG3701), TrbL (COG3846)

Pathway or system: Type IV secretion system.
